# Porphyrin metabolism - Leptotrichia hongkongensis
KEGG pathway lhg00860
Organism: Leptotrichia hongkongensis (Prokaryotes > Bacteria > Fusobacteriota > Leptotrichia)
Projected from a reference pathway through KEGG orthologs, so not all of it need apply to this organism.
Only part of this genome's gene assignments is listed here.
Class: Metabolism > Metabolism of cofactors and vitamins

## Cobalamin biosynthesis, anaerobic, uroporphyrinogen III => sirohydrochlorin => cobyrinate a,c-diamide (module M00924, complete in this genome)
1) Uroporphyrinogen III => Precorrin 2. 2 S-Adenosyl-L-methionine + Uroporphyrinogen III <=> 2 S-Adenosyl-L-homocysteine + Precorrin 2 (R03194, EC 2.1.1.107). Catalysed by uroporphyrinogen III methyltransferase / synthase: JMUB5056_2209.
2) Precorrin 2 => Sirohydrochlorin. Precorrin 2 + NAD+ <=> Sirohydrochlorin + NADH + H+ (R03947, EC 1.3.1.76). Catalysed by precorrin-2 dehydrogenase: JMUB5056_1823.
3) Sirohydrochlorin => Cobalt-sirohydrochlorin. Sirohydrochlorin + Cobalt ion <=> Cobalt-sirohydrochlorin + 2 H+ (R05807, EC 4.99.1.3). Catalysed by sirohydrochlorin cobaltochelatase: JMUB5056_2193.
4) Cobalt-sirohydrochlorin => Cobalt-factor III. Cobalt-sirohydrochlorin + S-Adenosyl-L-methionine <=> Cobalt-factor III + S-Adenosyl-L-homocysteine (R05808, EC 2.1.1.151). Catalysed by precorrin-2/cobalt-factor-2 C20-methyltransferase: JMUB5056_2177.
5) Cobalt-factor III => Cobalt-precorrin 4. S-Adenosyl-L-methionine + Cobalt-factor III + Reduced acceptor <=> S-Adenosyl-L-homocysteine + Cobalt-precorrin 4 + Acceptor (R11580, EC 2.1.1.272). Catalysed by precorrin-3B C17-methyltransferase / cobalt-factor III methyltransferase: JMUB5056_1834.
6) Cobalt-precorrin 4 => Cobalt-precorrin 5A. Cobalt-precorrin 4 + S-Adenosyl-L-methionine <=> Cobalt-precorrin 5A + S-Adenosyl-L-homocysteine (R05810, EC 2.1.1.271). Catalysed by precorrin-4/cobalt-precorrin-4 C11-methyltransferase: JMUB5056_2174.
7) Cobalt-precorrin 5A => Cobalt-precorrin 5B. Cobalt-precorrin 5A + H2O <=> Cobalt-precorrin 5B + Acetaldehyde (R07772, EC 3.7.1.12). Catalysed by cobalt-precorrin 5A hydrolase: JMUB5056_1831.
8) Cobalt-precorrin 5B => Cobalt-precorrin 6. Cobalt-precorrin 5B + S-Adenosyl-L-methionine <=> Cobalt-precorrin 6 + S-Adenosyl-L-homocysteine (R07773, EC 2.1.1.195). Catalysed by cobalt-precorrin-5B (C1)-methyltransferase: JMUB5056_2178.
9) Cobalt-precorrin 6 => Cobalt-dihydro-precorrin 6. Cobalt-precorrin 6 + NADH + H+ <=> Cobalt-dihydro-precorrin 6 + NAD+ (R05812, EC 1.3.1.106). Catalysed by precorrin-6A/cobalt-precorrin-6A reductase: JMUB5056_1986.
10) Cobalt-dihydro-precorrin 6 => Cobalt-precorrin 7. Cobalt-dihydro-precorrin 6 + S-Adenosyl-L-methionine <=> Cobalt-precorrin 7 + S-Adenosyl-L-homocysteine + CO2 (R07774, EC 2.1.1.196). Catalysed by cobalt-precorrin-6B (C15)-methyltransferase: JMUB5056_1806.
11) Cobalt-precorrin 7 => Cobalt-precorrin 8. Cobalt-precorrin 7 + S-Adenosyl-L-methionine <=> Cobalt-precorrin 8 + S-Adenosyl-L-homocysteine (R07775, EC 2.1.1.289). Catalysed by cobalt-precorrin-7 (C5)-methyltransferase: JMUB5056_1492.
12) Cobalt-precorrin 8 <=> Cobyrinate (R05814, EC 5.4.99.60). Catalysed by precorrin-8X/cobalt-precorrin-8 methylmutase: JMUB5056_2179.
13) Cobyrinate => Cob(II)yrinate a,c diamide. Cobyrinate + 2 L-Glutamine + 2 ATP + 2 H2O <=> Cob(II)yrinate a,c diamide + 2 L-Glutamate + 2 ADP + 2 Orthophosphate (R05815, EC 6.3.5.11). Catalysed by cobyrinic acid a,c-diamide synthase: JMUB5056_2180.

## Cobalamin biosynthesis, cobyrinate a,c-diamide => cobalamin (module M00122, complete in this genome)
1) Cob(II)yrinate a,c diamide => Adenosyl cobyrinate a,c diamide. 2 ATP + 2 Cob(II)yrinate a,c diamide + [Reduced NADPH---hemoprotein reductase] <=> 2 Triphosphate + 2 Adenosyl cobyrinate a,c diamide + [Oxidized NADPH---hemoprotein reductase] (R12184, EC 2.5.1.17). Catalysed by cob(I)alamin adenosyltransferase: JMUB5056_1443.
2) Adenosyl cobyrinate a,c diamide => Adenosyl cobyrinate hexaamide. Adenosyl cobyrinate a,c diamide + 4 L-Glutamine + 4 ATP + 4 H2O <=> Adenosyl cobyrinate hexaamide + 4 L-Glutamate + 4 Orthophosphate + 4 ADP (R05225, EC 6.3.5.10). Catalysed by adenosylcobyric acid synthase: JMUB5056_2215.
3) Adenosyl cobyrinate hexaamide => Adenosyl cobinamide. ATP + Adenosyl cobyrinate hexaamide + (R)-1-Aminopropan-2-ol <=> ADP + Orthophosphate + Adenosyl cobinamide (R07302, EC 6.3.1.10). Catalysed by adenosylcobinamide-phosphate synthase: cobD (JMUB5056_1627).
4) Adenosyl cobinamide => Adenosyl cobinamide phosphate. Adenosyl cobinamide + ATP <=> Adenosyl cobinamide phosphate + ADP (R05221, EC 2.7.1.156). Catalysed by adenosylcobinamide kinase / adenosylcobinamide-phosphate guanylyltransferase: JMUB5056_0423. Alternatively: Adenosyl cobinamide + GTP <=> Adenosyl cobinamide phosphate + GDP (R06558, EC 2.7.1.156). Catalysed by adenosylcobinamide kinase / adenosylcobinamide-phosphate guanylyltransferase: JMUB5056_0423.
- Alternative to steps 3-4: Adenosyl cobyrinate hexaamide => Adenosyl cobinamide phosphate. Adenosyl cobyrinate hexaamide + D-1-Aminopropan-2-ol O-phosphate + ATP <=> Adenosyl cobinamide phosphate + ADP + Orthophosphate (R06529, EC 6.3.1.10). Catalysed by adenosylcobinamide-phosphate synthase: cobD.
5) Adenosyl cobinamide phosphate => Adenosine-GDP-cobinamide. Adenosyl cobinamide phosphate + GTP <=> Adenosine-GDP-cobinamide + Diphosphate (R05222, EC 2.7.7.62). Catalysed by adenosylcobinamide kinase / adenosylcobinamide-phosphate guanylyltransferase: JMUB5056_0423.
6) New starting compound: Dimethylbenzimidazole => N1-(5-Phospho-alpha-D-ribosyl)-5,6-dimethylbenzimidazole. Nicotinate D-ribonucleotide + Dimethylbenzimidazole <=> Nicotinate + N1-(5-Phospho-alpha-D-ribosyl)-5,6-dimethylbenzimidazole + H+ (R04148, EC 2.4.2.21). Catalysed by nicotinate-nucleotide--dimethylbenzimidazole phosphoribosyltransferase: JMUB5056_0450.
7) N1-(5-Phospho-alpha-D-ribosyl)-5,6-dimethylbenzimidazole => alpha-Ribazole. N1-(5-Phospho-alpha-D-ribosyl)-5,6-dimethylbenzimidazole + H2O <=> alpha-Ribazole + Orthophosphate (R04594, EC 3.1.3.73). Catalysed by alpha-ribazole phosphatase: JMUB5056_1820.
8) Adenosine-GDP-cobinamide + alpha-Ribazole => Cobamide coenzyme. Cobamide coenzyme + GMP <=> Adenosine-GDP-cobinamide + alpha-Ribazole (R05223, EC 2.7.8.26). Catalysed by adenosylcobinamide-GDP ribazoletransferase: cobS (JMUB5056_1821).

## Siroheme biosynthesis, glutamyl-tRNA => siroheme (module M00846, partly present)
1) L-Glutamyl-tRNA(Glu) => (S)-4-Amino-5-oxopentanoate. L-Glutamyl-tRNA(Glu) + NADPH + H+ <=> (S)-4-Amino-5-oxopentanoate + tRNA(Glu) + NADP+ (R04109, EC 1.2.1.70). Catalysed by glutamyl-tRNA reductase: JMUB5056_2211.
2) (S)-4-Amino-5-oxopentanoate => 5-Aminolevulinate. 5-Aminolevulinate <=> (S)-4-Amino-5-oxopentanoate (R02272, EC 5.4.3.8). Catalysed by glutamate-1-semialdehyde 2,1-aminomutase: JMUB5056_0449.
3) 5-Aminolevulinate => Porphobilinogen. 2 5-Aminolevulinate <=> Porphobilinogen + 2 H2O (R00036, EC 4.2.1.24). Catalysed by porphobilinogen synthase: JMUB5056_1824.
4) Porphobilinogen => Hydroxymethylbilane. 4 Porphobilinogen + H2O <=> Hydroxymethylbilane + 4 Ammonia (R00084, EC 2.5.1.61). Catalysed by hydroxymethylbilane synthase: hemC (JMUB5056_2210).
5) Hydroxymethylbilane => Uroporphyrinogen III. Hydroxymethylbilane <=> Uroporphyrinogen III + H2O (R03165, EC 4.2.1.75). Catalysed by uroporphyrinogen III methyltransferase / synthase: JMUB5056_2209.
6) Uroporphyrinogen III => Precorrin 2. Reaction R03194 (JMUB5056_2209), as in step 1 of module M00924.
7) Precorrin 2 => Sirohydrochlorin. Reaction R03947 (JMUB5056_1823), as in step 2 of module M00924.
8) Sirohydrochlorin => Siroheme. Reaction R02864.

## Cobalamin biosynthesis, aerobic, uroporphyrinogen III => precorrin 2 => cobyrinate a,c-diamide (module M00925, partly present)
1) Uroporphyrinogen III => Precorrin 2. Reaction R03194 (JMUB5056_2209), as in step 1 of module M00924.
2) Precorrin 2 => Precorrin 3A. S-Adenosyl-L-methionine + Precorrin 2 <=> S-Adenosyl-L-homocysteine + Precorrin 3A + H+ (R03948, EC 2.1.1.130). Catalysed by precorrin-2/cobalt-factor-2 C20-methyltransferase: JMUB5056_2177.
3) Precorrin 3A => Precorrin 3B. Reaction R05217.
4) Precorrin 3B => Precorrin 4. S-Adenosyl-L-methionine + Precorrin 3B <=> S-Adenosyl-L-homocysteine + Precorrin 4 (R05180, EC 2.1.1.131). Catalysed by precorrin-3B C17-methyltransferase / cobalt-factor III methyltransferase: JMUB5056_1834.
5) Precorrin 4 => Precorrin 5. S-Adenosyl-L-methionine + Precorrin 4 <=> S-Adenosyl-L-homocysteine + Precorrin 5 (R05181, EC 2.1.1.133). Catalysed by precorrin-4/cobalt-precorrin-4 C11-methyltransferase: JMUB5056_2174.
6) Precorrin 5 => Precorrin 6X. Reaction R05219.
7) Precorrin 6X => Precorrin 6Y. Precorrin 6Y + NADP+ <=> Precorrin 6X + NADPH + H+ (R05150, EC 1.3.1.54). Catalysed by precorrin-6A/cobalt-precorrin-6A reductase: JMUB5056_1986.
8) Precorrin 6Y => Precorrin 8X. Reaction R05149.
9) Precorrin 8X <=> Hydrogenobyrinate (R05177, EC 5.4.99.61). Catalysed by precorrin-8X/cobalt-precorrin-8 methylmutase: JMUB5056_2179.
10) Hydrogenobyrinate => Hydrogenobyrinate a,c diamide. Hydrogenobyrinate + 2 L-Glutamine + 2 ATP + 2 H2O <=> Hydrogenobyrinate a,c diamide + 2 Orthophosphate + 2 L-Glutamate + 2 ADP (R05224, EC 6.3.5.9). Catalysed by cobyrinic acid a,c-diamide synthase: JMUB5056_2180.
11) Hydrogenobyrinate a,c diamide => Cob(II)yrinate a,c diamide. Reaction R05227.

## Further reactions
- L-Glutamate => L-Glutamyl-tRNA(Glu). tRNA(Glu) + L-Glutamate + ATP <=> L-Glutamyl-tRNA(Glu) + Diphosphate + AMP (R05578, EC 6.1.1.17). Catalysed by glutamyl-tRNA synthetase: JMUB5056_0982.
- Cob(I)yrinate a,c diamide => Adenosyl cobyrinate a,c diamide. Cob(I)yrinate a,c diamide + ATP <=> Adenosyl cobyrinate a,c diamide + Triphosphate (R05220, EC 2.5.1.17). Catalysed by cob(I)alamin adenosyltransferase: JMUB5056_1443.
- Heme => Biliverdin-IX-delta + Fe2+. Heme + 3 Reduced acceptor + 3 Oxygen <=> Biliverdin-IX-delta + CO + Fe2+ + 3 Acceptor + 3 H2O (R11816, EC 1.14.99.58). Catalysed by heme oxygenase (biliverdin-IX-beta and delta-forming): JMUB5056_0558.
- Heme => Biliverdin-IX-beta + Fe2+. Heme + 3 Reduced acceptor + 3 Oxygen <=> Biliverdin-IX-beta + CO + Fe2+ + 3 Acceptor + 3 H2O (R11817, EC 1.14.99.58). Catalysed by heme oxygenase (biliverdin-IX-beta and delta-forming): JMUB5056_0558.
- Cob(I)alamin => Cobamide coenzyme. ATP + Cob(I)alamin <=> Triphosphate + Cobamide coenzyme (R01492, EC 2.5.1.154, 2.5.1.17). Catalysed by cob(I)alamin adenosyltransferase: JMUB5056_1443; ethanolamine utilization cobalamin adenosyltransferase: JMUB5056_0038.
- L-Threonine O-3-phosphate => D-1-Aminopropan-2-ol O-phosphate. L-Threonine O-3-phosphate <=> D-1-Aminopropan-2-ol O-phosphate + CO2 (R06530, EC 4.1.1.81). Catalysed by threonine-phosphate decarboxylase: JMUB5056_2212.
- Cobinamide => Adenosyl cobinamide. ATP + Cobinamide <=> Triphosphate + Adenosyl cobinamide (R07268, EC 2.5.1.17). Catalysed by cob(I)alamin adenosyltransferase: JMUB5056_1443.

## Modules complete in this genome
- Cobalamin biosynthesis, cobyrinate a,c-diamide => cobalamin (M00122)
- Cobalamin biosynthesis, anaerobic, uroporphyrinogen III => sirohydrochlorin => cobyrinate a,c-diamide (M00924)
